RNA processing > RNA 3'-end polyadenylation > Cleavage Factor I (CF-Im) complex > CPFS5/CFIm25 component
Ostreococcus lucimarinus, MapMan bin assignment (Mercator4 X4, Ensembl Plants 39)

Identifier: 16.2.5.1
Parent bin: RNA processing > RNA 3'-end polyadenylation > Cleavage Factor I (CF-Im) complex

Genes assigned to this bin (1):
- OSTLU_42647 (hypothetical protein)
